Organism: Brassica juncea

Inferred computationally, by protein orthology, from the curated rice pathway; names of forms and residue numbers follow that pathway's proteins.

Steps in order:

Step 1: Phenylalanine ammonia-lyase
Inputs: L-Phe
Outputs: NH3 + trans-cinnamate
Compartment: cytosol
Catalyst: Homologues of phenylalanine ammonia-lyase (LOC_OS04G43760.1), phenylalanine ammonia-lyase activity (EC 4.3.1.24)
Where:
  L-Phe = L-phenylalanine zwitterion
  trans-cinnamate = trans-cinnamic acid
  Homologues of phenylalanine ammonia-lyase (LOC_OS04G43760.1) = any of BjuB08g07060S, BjuB01g05350S, BjuA04g05350S, BjuB06g50600S, BjuB01g44230S, BjuA05g07480S, BjuA07g18240S, BjuB08g43290S, BjuA09g19970S, BjuB08g43250S, BjuA04g23460S
Follows, from another pathway: aromatic amino acid transferase
Next: step 2

Step 2: Trans-cinnamate 4-monooxygenase
Inputs: trans-cinnamate + O2 + NADPH + H+
Outputs: H2O + NADP+ + 4-coumarate
Compartment: cytosol
Catalyst: Trans-cinnamate 4-monooxygenase., trans-cinnamate 4-monooxygenase activity (EC 1.14.14.91)
Where:
  4-coumarate = trans-4-coumaric acid
  Trans-cinnamate 4-monooxygenase. = any of Homologues of cytochrome P450 (LOC_OS05G25640.1), Homologues of cytochrome P450 (LOC_OS01G60450.1)
  Homologues of cytochrome P450 (LOC_OS05G25640.1) = any of BjuA03g43530S, BjuB08g46770S, BjuA03g43540S, BjuB08g46760S
  Homologues of cytochrome P450 (LOC_OS01G60450.1) = any of BjuA03g43530S, BjuB08g46770S, BjuA03g43540S

Genes (15): BjuA03g43530S, BjuA03g43540S, BjuA04g05350S, BjuA04g23460S, BjuA05g07480S, BjuA07g18240S, BjuA09g19970S, BjuB01g05350S, BjuB01g44230S, BjuB06g50600S, BjuB08g07060S, BjuB08g43250S, BjuB08g43290S, BjuB08g46760S, BjuB08g46770S

Name of the pathway: Phenylpropanoid biosynthesis, initial reactions
Plant Reactome R-BJU-1119582; GO: coumarin biosynthetic process (GO:0009805)

Parent pathway: Secondary metabolism